# Fatty acid degradation - Mycolicibacterium austroafricanum
KEGG pathway maus00071
Organism: Mycolicibacterium austroafricanum (Prokaryotes > Bacteria > Actinomycetota > Mycolicibacterium)
Derived from the reference map by orthology, which does not show that the pathway is active here.
Only part of this genome's gene assignments is listed here.
Class: Metabolism > Lipid metabolism

beta-Oxidation (module M00087, complete in this genome):
Step 1: Palmitoyl-CoA => trans-Hexadec-2-enoyl-CoA. Palmitoyl-CoA + FAD <=> trans-Hexadec-2-enoyl-CoA + FADH2 (R01279, EC 1.3.3.6). Catalysed by acyl-CoA oxidase: JN090_19325.
Step 2: trans-Hexadec-2-enoyl-CoA <=> (S)-3-Hydroxyhexadecanoyl-CoA. (S)-3-Hydroxyhexadecanoyl-CoA <=> trans-Hexadec-2-enoyl-CoA + H2O (R04738, EC 4.2.1.17). Catalysed by enoyl-CoA hydratase: JN090_22740.
Step 3: (S)-3-Hydroxyhexadecanoyl-CoA <=> 3-Oxopalmitoyl-CoA. Reaction R04737.
Step 4: 3-Oxopalmitoyl-CoA <=> Tetradecanoyl-CoA + Acetyl-CoA. Tetradecanoyl-CoA + Acetyl-CoA <=> CoA + 3-Oxopalmitoyl-CoA (R03991, EC 2.3.1.16). Catalysed by acetyl-CoA acyltransferase: JN090_20515, JN090_26375.
Step 5: Tetradecanoyl-CoA => trans-Tetradec-2-enoyl-CoA. Tetradecanoyl-CoA + FAD <=> trans-Tetradec-2-enoyl-CoA + FADH2 (R03990, EC 1.3.3.6). Catalysed by acyl-CoA oxidase: JN090_19325.
Step 6: trans-Tetradec-2-enoyl-CoA <=> (S)-3-Hydroxytetradecanoyl-CoA. (S)-3-Hydroxytetradecanoyl-CoA <=> trans-Tetradec-2-enoyl-CoA + H2O (R04740, EC 4.2.1.17). Catalysed by enoyl-CoA hydratase: JN090_22740.
Step 7: (S)-3-Hydroxytetradecanoyl-CoA <=> 3-Oxotetradecanoyl-CoA. Reaction R04739.
Step 8: 3-Oxotetradecanoyl-CoA <=> Lauroyl-CoA + Acetyl-CoA. Lauroyl-CoA + Acetyl-CoA <=> CoA + 3-Oxotetradecanoyl-CoA (R03858, EC 2.3.1.16). Catalysed by acetyl-CoA acyltransferase: JN090_20515, JN090_26375.
Step 9: Lauroyl-CoA => 2-trans-Dodecenoyl-CoA. Lauroyl-CoA + FAD <=> 2-trans-Dodecenoyl-CoA + FADH2 (R03857, EC 1.3.3.6). Catalysed by acyl-CoA oxidase: JN090_19325.
Step 10: 2-trans-Dodecenoyl-CoA <=> (S)-3-Hydroxydodecanoyl-CoA. (S)-3-Hydroxydodecanoyl-CoA <=> 2-trans-Dodecenoyl-CoA + H2O (R04170, EC 4.2.1.17). Catalysed by enoyl-CoA hydratase: JN090_22740.
Step 11: (S)-3-Hydroxydodecanoyl-CoA <=> 3-Oxododecanoyl-CoA. Reaction R04741.
Step 12: 3-Oxododecanoyl-CoA <=> Decanoyl-CoA + Acetyl-CoA. Decanoyl-CoA + Acetyl-CoA <=> CoA + 3-Oxododecanoyl-CoA (R04742, EC 2.3.1.16). Catalysed by acetyl-CoA acyltransferase: JN090_20515, JN090_26375.
Step 13: Decanoyl-CoA => trans-Dec-2-enoyl-CoA. Decanoyl-CoA + FAD <=> trans-Dec-2-enoyl-CoA + FADH2 (R04754, EC 1.3.3.6). Catalysed by acyl-CoA oxidase: JN090_19325.
Step 14: trans-Dec-2-enoyl-CoA <=> (S)-Hydroxydecanoyl-CoA. (S)-Hydroxydecanoyl-CoA <=> trans-Dec-2-enoyl-CoA + H2O (R04744, EC 4.2.1.17). Catalysed by enoyl-CoA hydratase: JN090_22740.
Step 15: (S)-Hydroxydecanoyl-CoA <=> 3-Oxodecanoyl-CoA. Reaction R04743.
Step 16: 3-Oxodecanoyl-CoA <=> Octanoyl-CoA + Acetyl-CoA. Octanoyl-CoA + Acetyl-CoA <=> CoA + 3-Oxodecanoyl-CoA (R03778, EC 2.3.1.16). Catalysed by acetyl-CoA acyltransferase: JN090_20515, JN090_26375.
Step 17: Octanoyl-CoA => trans-Oct-2-enoyl-CoA. Octanoyl-CoA + FAD <=> trans-Oct-2-enoyl-CoA + FADH2 (R03777, EC 1.3.3.6). Catalysed by acyl-CoA oxidase: JN090_19325.
Step 18: trans-Oct-2-enoyl-CoA <=> (S)-3-Hydroxyoctanoyl-CoA. (S)-3-Hydroxyoctanoyl-CoA <=> trans-Oct-2-enoyl-CoA + H2O (R04746, EC 4.2.1.17). Catalysed by enoyl-CoA hydratase: JN090_22740.
Step 19: (S)-3-Hydroxyoctanoyl-CoA <=> 3-Oxooctanoyl-CoA. Reaction R04745.
Step 20: 3-Oxooctanoyl-CoA <=> Hexanoyl-CoA + Acetyl-CoA. Hexanoyl-CoA + Acetyl-CoA <=> CoA + 3-Oxooctanoyl-CoA (R04747, EC 2.3.1.16). Catalysed by acetyl-CoA acyltransferase: JN090_20515, JN090_26375.
Step 21: Hexanoyl-CoA => trans-Hex-2-enoyl-CoA. Hexanoyl-CoA + FAD <=> trans-Hex-2-enoyl-CoA + FADH2 (R04751, EC 1.3.3.6). Catalysed by acyl-CoA oxidase: JN090_19325.
Step 22: trans-Hex-2-enoyl-CoA <=> (S)-Hydroxyhexanoyl-CoA. (S)-Hydroxyhexanoyl-CoA <=> trans-Hex-2-enoyl-CoA + H2O (R04749, EC 4.2.1.17). Catalysed by enoyl-CoA hydratase: JN090_22740.
Step 23: (S)-Hydroxyhexanoyl-CoA <=> 3-Oxohexanoyl-CoA. Reaction R04748.
Step 24: 3-Oxohexanoyl-CoA <=> Butanoyl-CoA + Acetyl-CoA. Acetyl-CoA + Butanoyl-CoA <=> CoA + 3-Oxohexanoyl-CoA (R01177, EC 2.3.1.16, 2.3.1.9). Catalysed by acetyl-CoA C-acetyltransferase: JN090_08865, JN090_18640; acetyl-CoA acyltransferase: JN090_20515, JN090_26375.
Step 25: Butanoyl-CoA => Crotonoyl-CoA. Butanoyl-CoA + FAD <=> FADH2 + Crotonoyl-CoA (R01175, EC 1.3.3.6). Catalysed by acyl-CoA oxidase: JN090_19325.
Step 26: Crotonoyl-CoA <=> (S)-3-Hydroxybutanoyl-CoA. (S)-3-Hydroxybutanoyl-CoA <=> Crotonoyl-CoA + H2O (R03026, EC 4.2.1.17). Catalysed by enoyl-CoA hydratase: JN090_22740.
Step 27: (S)-3-Hydroxybutanoyl-CoA <=> Acetoacetyl-CoA. Reaction R01975.
Step 28: Acetoacetyl-CoA <=> Acetyl-CoA. 2 Acetyl-CoA <=> CoA + Acetoacetyl-CoA (R00238, EC 2.3.1.16, 2.3.1.9). Catalysed by acetyl-CoA C-acetyltransferase: JN090_08865, JN090_18640; acetyl-CoA acyltransferase: JN090_20515, JN090_26375.

Further reactions:
  Hexadecanoic acid <=> Palmitoyl-CoA. ATP + Hexadecanoic acid + CoA <=> AMP + Palmitoyl-CoA + Diphosphate (R01280, EC 6.2.1.3). Catalysed by long-chain-fatty-acid---CoA ligase: JN090_17715.
  Acyl-carrier protein + Long-chain fatty acid <=> Long-chain acyl-[acyl-carrier protein]. ATP + Long-chain fatty acid + Acyl-carrier protein <=> AMP + Diphosphate + Long-chain acyl-[acyl-carrier protein] (R01406, EC 6.2.1.20). Catalysed by long-chain-fatty-acid--[acyl-carrier-protein] ligase: mbtM (JN090_08675).
  Glutaryl-CoA => Crotonoyl-CoA. Glutaryl-CoA + FAD <=> FADH2 + Crotonoyl-CoA + CO2 (R02487, EC 1.3.8.6). Catalysed by glutaryl-CoA dehydrogenase: JN090_22690.
  Primary alcohol <=> Aldehyde. Primary alcohol + NAD+ <=> Aldehyde + NADH + H+ (R00623, EC 1.1.1.1). Catalysed by alcohol dehydrogenase: JN090_02190; S-(hydroxymethyl)glutathione dehydrogenase / alcohol dehydrogenase: JN090_25655; acetaldehyde dehydrogenase / alcohol dehydrogenase: adhE (JN090_01730); alcohol dehydrogenase, propanol-preferring: adhP (JN090_06030), JN090_14645, JN090_27240.
  Aldehyde <=> Fatty acid. Aldehyde + NAD+ + H2O <=> Fatty acid + NADH + H+ (R00631, EC 1.2.1.3). Catalysed by aldehyde dehydrogenase (NAD+): JN090_00535, JN090_09010, JN090_10155, JN090_13600, JN090_18745, JN090_20260, JN090_24565, JN090_25620, JN090_26075.
  Oxidized rubredoxin => Reduced rubredoxin. 2 Reduced rubredoxin + NAD+ + H+ <=> 2 Oxidized rubredoxin + NADH (R02000, EC 1.18.1.3). Catalysed by 3-phenylpropionate/trans-cinnamate dioxygenase ferredoxin reductase component: JN090_26100.

Modules complete in this genome:
  beta-Oxidation, acyl-CoA synthesis (M00086)
  beta-Oxidation (M00087)
